Organism: Cyanidioschyzon merolae
Source: MapMan bin assignment (Mercator4 X4, Ensembl Plants 39)

Mitochondrial exonuclease (1):
- CYME_CMT462C (bacterial DNA polymerase I)

MapMan bin: Cell cycle > organelle machineries > DNA replication > RNA primer removal
Identifier: 13.5.1.6
Parent bin: Cell cycle > organelle machineries > DNA replication
Child terms with annotated genes: Cell cycle > organelle machineries > DNA replication > RNA primer removal > mitochondrial exonuclease (1)
